Pathway: Integrated stress response (ISR) signaling pathway - Spiroplasma chrysopicola
KEGG pathway scr04156
Organism: Spiroplasma chrysopicola (Prokaryotes > Bacteria > Mycoplasmatota > Spiroplasma)
The steps and any description are KEGG's general ones. This genome's genes are matched to them by orthology.
Class: Cellular Processes > Cell growth and death

## Genes
- SCHRY_v1t150: tRNA-Met [K14230]
- SCHRY_v1t170: tRNA-Met [K14230]
- SCHRY_v1t180: tRNA-Met [K14230]
- dnaK (SCHRY_v1c08300): molecular chaperone DnaK [K04043]
